Malonyl-CoA biosynthesis in Phycomyces blakesleeanus NRRL 1555(-)

Class: Lipid metabolism. Proteins placed by automatic annotation (unreviewed entries).

Sub-pathway: malonyl-CoA from acetyl-CoA
Step 1 of 1: biotin carboxylase (EC 6.3.4.14); acetyl-CoA carboxylase (EC 6.4.1.2). Genes: PHYBLDRAFT_180066 (A0A162UTR4)
  N(6)-biotinyl-L-lysyl-[protein] + hydrogencarbonate + ATP = N(6)-carboxybiotinyl-L-lysyl-[protein] + ADP + phosphate + H(+) [RHEA:13501]
  hydrogencarbonate + acetyl-CoA + ATP = malonyl-CoA + ADP + phosphate + H(+) [RHEA:11308]
